1,4-dihydroxy-2-naphthoate biosynthesis in Phytoactinopolyspora alkaliphila

Class: Quinol/quinone metabolism. Proteins placed by automatic annotation (unreviewed entries).

Sub-pathway: 1,4-dihydroxy-2-naphthoate from chorismate
Step 2 of 7: 2-succinyl-5-enolpyruvyl-6-hydroxy-3-cyclohexene-1-carboxylic-acid synthase (EC 2.2.1.9). Genes: menD (G1H11_04295, A0A6N9YHP4)
  isochorismate + 2-oxoglutarate + H(+) = 5-enolpyruvoyl-6-hydroxy-2-succinyl-cyclohex-3-ene-1-carboxylate + CO2 [RHEA:25593]
Step 4 of 7: o-succinylbenzoate synthase (EC 4.2.1.113). Genes: menC (G1H11_04305, A0A6N9YI05)
  (1R,6R)-6-hydroxy-2-succinyl-cyclohexa-2,4-diene-1-carboxylate = 2-succinylbenzoate + H2O [RHEA:10196]
Step 6 of 7: 1,4-dihydroxy-2-naphthoyl-CoA synthase (EC 4.1.3.36). Genes: menB (G1H11_04315, A0A6N9YHX9)
  2-succinylbenzoyl-CoA + H(+) = 1,4-dihydroxy-2-naphthoyl-CoA + H2O [RHEA:26562]

Not placed at a step:
Other members. Genes: menC (G1H11_13275, A0A6N9YN65)
